Pathway: Sulfur metabolism - Candidatus Xianfuyuplasma coldseepsis
KEGG pathway xcl00920
Organism: Candidatus Xianfuyuplasma coldseepsis (Prokaryotes > Bacteria > Mycoplasmatota > Xianfuyuplasma)
The steps and any description are KEGG's general ones. This genome's genes are matched to them by orthology.
Class: Metabolism > Energy metabolism

[Cysteine biosynthesis, serine => cysteine (module M00021, complete in this genome)]
1. L-Serine => O-Acetyl-L-serine. L-Serine + Acetyl-CoA <=> O-Acetyl-L-serine + CoA (R00586, EC 2.3.1.30). Catalysed by serine O-acetyltransferase: cysE (G4Z02_04260).
2. O-Acetyl-L-serine + Hydrogen sulfide => L-Cysteine. O-Acetyl-L-serine + Hydrogen sulfide <=> L-Cysteine + Acetate (R00897, EC 2.5.1.47). Catalysed by cysteine synthase: G4Z02_01065, cysK (G4Z02_04265).

[Modules complete in this genome]
- Cysteine biosynthesis, serine => cysteine (M00021)
